2-deoxy-D-ribose 1-phosphate degradation in Vagococcus silagei

Class: Carbohydrate degradation. Proteins placed by automatic annotation (unreviewed entries).

Sub-pathway: D-glyceraldehyde 3-phosphate and acetaldehyde from 2-deoxy-alpha-D-ribose 1-phosphate
Step 2 of 2: deoxyribose-phosphate aldolase (EC 4.1.2.4). Genes: deoC (ESZ54_05735, A0A4S3B6P9)
  2-deoxy-D-ribose 5-phosphate = D-glyceraldehyde 3-phosphate + acetaldehyde [RHEA:12821]
